# Pantothenate and CoA biosynthesis - Leptinotarsa decemlineata (Colorado potato beetle)
KEGG pathway ldc00770
Organism: Leptinotarsa decemlineata (Colorado potato beetle) (Eukaryotes > Animals > Insects > Coleoptera)
Derived from the reference map by orthology, which does not show that the pathway is active here.
Class: Metabolism > Metabolism of cofactors and vitamins

[Pyrimidine degradation, uracil => beta-alanine, thymine => 3-aminoisobutanoate (module M00046, complete in this genome)]
Step 1: Uracil <=> 5,6-Dihydrouracil. 5,6-Dihydrouracil + NADP+ <=> Uracil + NADPH + H+ (R00978, EC 1.3.1.2). Catalysed by dihydropyrimidine dehydrogenase (NADP+): su(r) (111508839).
Step 2: 5,6-Dihydrouracil => 3-Ureidopropionate. 5,6-Dihydrouracil + H2O <=> 3-Ureidopropionate (R02269, EC 3.5.2.2). Catalysed by dihydropyrimidinase: CRMP (111517664).
Step 3: 3-Ureidopropionate => beta-Alanine. 3-Ureidopropionate + H2O <=> beta-Alanine + CO2 + Ammonia (R00905, EC 3.5.1.6). Catalysed by beta-ureidopropionase: 111503463, 111503483, 111504745.
Step 4: New starting compound: Thymine => (R)-5,6-Dihydrothymine. (R)-5,6-Dihydrothymine + NADP+ <=> Thymine + NADPH + H+ (R01415, EC 1.3.1.2). Catalysed by dihydropyrimidine dehydrogenase (NADP+): su(r).
Step 5: (R)-5,6-Dihydrothymine => (R)-3-Ureidoisobutyrate. (R)-5,6-Dihydrothymine + H2O <=> (R)-3-Ureidoisobutyrate (R03055, EC 3.5.2.2). Catalysed by dihydropyrimidinase: CRMP.
Step 6: (R)-3-Ureidoisobutyrate => (R)-3-Amino-2-methylpropanoate. (R)-3-Ureidoisobutyrate + H2O <=> (R)-3-Amino-2-methylpropanoate + CO2 + Ammonia (R04666, EC 3.5.1.6). Catalysed by beta-ureidopropionase: 111503463, 111503483, 111504745.

[Coenzyme A biosynthesis, pantothenate => CoA (module M00120, partly present)]
Step 1: Pantothenate => D-4'-Phosphopantothenate. ATP + Pantothenate <=> ADP + D-4'-Phosphopantothenate (R03018, EC 2.7.1.33). Catalysed by type II pantothenate kinase: fbl (111509175), 111511900.
Step 2: D-4'-Phosphopantothenate => (R)-4'-Phosphopantothenoyl-L-cysteine. ATP + D-4'-Phosphopantothenate + L-Cysteine <=> AMP + Diphosphate + (R)-4'-Phosphopantothenoyl-L-cysteine (R04230, EC 6.3.2.51). Catalysed by phosphopantothenate---cysteine ligase (ATP): Ppcs (111502572).
Step 3: (R)-4'-Phosphopantothenoyl-L-cysteine => Pantetheine 4'-phosphate. (R)-4'-Phosphopantothenoyl-L-cysteine <=> Pantetheine 4'-phosphate + CO2 (R03269, EC 4.1.1.36). Catalysed by phosphopantothenoylcysteine decarboxylase: Ppcdc (111505880).
Step 4: Pantetheine 4'-phosphate <=> Dephospho-CoA. Reaction R03035. No gene is listed for this step.
Step 5: Dephospho-CoA => CoA. Reaction R00130. No gene is listed for this step.

[Further reactions]
L-Valine <=> 3-Methyl-2-oxobutanoic acid. L-Valine + 2-Oxoglutarate <=> 3-Methyl-2-oxobutanoic acid + L-Glutamate (R01214, EC 2.6.1.42). Catalysed by branched-chain amino acid aminotransferase: Bcat (111507835).
L-Aspartate => beta-Alanine. L-Aspartate <=> beta-Alanine + CO2 (R00489, EC 4.1.1.11). Catalysed by sulfinoalanine decarboxylase / aspartate 1-decarboxylase: b (111507824).
3-Aminopropanal => beta-Alanine. 3-Aminopropanal + NAD+ + H2O <=> beta-Alanine + NADH + H+ (R00904, EC 1.2.1.3). Catalysed by aldehyde dehydrogenase (NAD+): 111506486, Aldh (111508485), 111509871.
Pantetheine => Pantetheine 4'-phosphate. ATP + Pantetheine <=> ADP + Pantetheine 4'-phosphate (R02971, EC 2.7.1.33). Catalysed by type II pantothenate kinase: fbl, 111511900.
N-((R)-Pantothenoyl)-L-cysteine => (R)-4'-Phosphopantothenoyl-L-cysteine. ATP + N-((R)-Pantothenoyl)-L-cysteine <=> ADP + (R)-4'-Phosphopantothenoyl-L-cysteine (R04391, EC 2.7.1.33). Catalysed by type II pantothenate kinase: fbl, 111511900.

[Modules complete in this genome]
Pyrimidine degradation, uracil => beta-alanine, thymine => 3-aminoisobutanoate (M00046)
